A KEGG organism pathway
Organism: Corynebacterium choanae (Prokaryotes > Bacteria > Actinomycetota > Corynebacterium)
Projected from a reference pathway through KEGG orthologs, so not all of it need apply to this organism.

## Reaction sequence 1
1) UDP => dUDP. dUDP + Thioredoxin disulfide + H2O <=> Thioredoxin + UDP (R02018, EC 1.17.4.1). Catalysed by ribonucleoside-diphosphate reductase alpha chain: nrdE2 (CCHOA_02270); ribonucleoside-diphosphate reductase beta chain: nrdF2 (CCHOA_09035).
2) dUDP <=> dUTP. ATP + dUDP <=> ADP + dUTP (R02331, EC 2.7.4.6). Catalysed by nucleoside-diphosphate kinase: ndk (CCHOA_08645).
3) dUTP => dUMP. dUTP + H2O <=> dUMP + Diphosphate (R02100, EC 3.6.1.23). Catalysed by dUTP diphosphatase: dut (CCHOA_06680).
4) dUMP => dTMP. dUMP + 5,10-Methylenetetrahydrofolate <=> Dihydrofolate + dTMP (R02101, EC 2.1.1.45). Catalysed by thymidylate synthase: thyA (CCHOA_03200). Alternatively: 5,10-Methylenetetrahydrofolate + dUMP + NADPH + H+ <=> Tetrahydrofolate + dTMP + NADP+ (R06613, EC 2.1.1.148). Catalysed by thymidylate synthase (FAD): thyX (CCHOA_07050).
5) dTMP => dTDP. ATP + dTMP <=> ADP + dTDP (R02094, EC 2.7.4.9). Catalysed by dTMP kinase: tmk (CCHOA_02480).
6) dTDP <=> dTTP. ATP + dTDP <=> ADP + dTTP (R02093, EC 2.7.4.6). Catalysed by nucleoside-diphosphate kinase: ndk.

## Reaction sequence 2
1) ADP => dADP. dADP + Thioredoxin disulfide + H2O <=> Thioredoxin + ADP (R02017, EC 1.17.4.1). Catalysed by ribonucleoside-diphosphate reductase alpha chain: nrdE2; ribonucleoside-diphosphate reductase beta chain: nrdF2.
2) dADP => dATP. ATP + dADP <=> ADP + dATP (R01137, EC 2.7.4.6). Catalysed by nucleoside-diphosphate kinase: ndk.
3) New starting compound: GDP => dGDP. dGDP + Thioredoxin disulfide + H2O <=> GDP + Thioredoxin (R02019, EC 1.17.4.1). Catalysed by ribonucleoside-diphosphate reductase alpha chain: nrdE2; ribonucleoside-diphosphate reductase beta chain: nrdF2.
4) dGDP => dGTP. ATP + dGDP <=> ADP + dGTP (R01857, EC 2.7.4.6). Catalysed by nucleoside-diphosphate kinase: ndk.
5) New starting compound: CDP => dCDP. dCDP + Thioredoxin disulfide + H2O <=> Thioredoxin + CDP (R02024, EC 1.17.4.1). Catalysed by ribonucleoside-diphosphate reductase alpha chain: nrdE2; ribonucleoside-diphosphate reductase beta chain: nrdF2.
6) dCDP <=> dCTP. ATP + dCDP <=> ADP + dCTP (R02326, EC 2.7.4.6). Catalysed by nucleoside-diphosphate kinase: ndk.
7) New starting compound: UDP => dUDP. Reaction R02018 (nrdE2, nrdF2), as in step 1 of reaction sequence 1.
8) dUDP <=> dUTP. Reaction R02331 (ndk), as in step 2 of reaction sequence 1.

## Reaction sequence 3
1) L-Glutamine => Carbamoyl phosphate. 2 ATP + L-Glutamine + HCO3- + H2O <=> 2 ADP + Orthophosphate + L-Glutamate + Carbamoyl phosphate (R00575, EC 6.3.5.5). Catalysed by carbamoyl-phosphate synthase large subunit: carB (CCHOA_06290); carbamoyl-phosphate synthase small subunit: carA (CCHOA_06295).
2) Carbamoyl phosphate => N-Carbamoyl-L-aspartate. Carbamoyl phosphate + L-Aspartate <=> Orthophosphate + N-Carbamoyl-L-aspartate (R01397, EC 2.1.3.2). Catalysed by aspartate carbamoyltransferase catalytic subunit: pyrB (CCHOA_06305).
3) N-Carbamoyl-L-aspartate <=> (S)-Dihydroorotate. (S)-Dihydroorotate + H2O <=> N-Carbamoyl-L-aspartate (R01993, EC 3.5.2.3). Catalysed by dihydroorotase: pyrC (CCHOA_06300).
4) (S)-Dihydroorotate <=> Orotate. (S)-Dihydroorotate + Quinone <=> Orotate + Hydroquinone (R01868, EC 1.3.5.2). Catalysed by dihydroorotate dehydrogenase: pyrD (CCHOA_05905).
5) Orotate + 5-Phospho-alpha-D-ribose 1-diphosphate <=> Orotidine 5'-phosphate. Orotidine 5'-phosphate + Diphosphate <=> Orotate + 5-Phospho-alpha-D-ribose 1-diphosphate (R01870, EC 2.4.2.10). Catalysed by orotate phosphoribosyltransferase: pyrE (CCHOA_01090).
6) Orotidine 5'-phosphate => UMP. Orotidine 5'-phosphate <=> UMP + CO2 (R00965, EC 4.1.1.23). Catalysed by orotidine-5'-phosphate decarboxylase: CCHOA_06285.

## Reaction sequence 4 (genes listed for only part of it)
1) UMP <=> UDP. ATP + UMP <=> ADP + UDP (R00158, EC 2.7.4.22). Catalysed by uridylate kinase: pyrH (CCHOA_07345).
2) UDP <=> UTP. ATP + UDP <=> ADP + UTP (R00156, EC 2.7.4.6). Catalysed by nucleoside-diphosphate kinase: ndk.
3) UTP => CTP. Reaction R00571 or R00573. No gene is listed for this step.
4) CTP <=> CDP. ATP + CDP <=> ADP + CTP (R00570, EC 2.7.4.6). Catalysed by nucleoside-diphosphate kinase: ndk.

## Further reactions
- Uracil => UMP. UMP + Diphosphate <=> Uracil + 5-Phospho-alpha-D-ribose 1-diphosphate (R00966, EC 2.4.2.9). Catalysed by uracil phosphoribosyltransferase: upp (CCHOA_09055); pyrimidine operon attenuation protein / uracil phosphoribosyltransferase: pyrR (CCHOA_06310).
- dUMP => dUDP. ATP + dUMP <=> ADP + dUDP (R02098, EC 2.7.4.9). Catalysed by dTMP kinase: tmk.
- Deoxyuridine <=> Uracil. Deoxyuridine + Orthophosphate <=> Uracil + 2-Deoxy-D-ribose 1-phosphate (R02484, EC 2.4.2.4). Catalysed by thymidine phosphorylase: pdp (CCHOA_01175).
- Thymidine <=> Thymine + 2-Deoxy-D-ribose 1-phosphate. Thymidine + Orthophosphate <=> Thymine + 2-Deoxy-D-ribose 1-phosphate (R01570, EC 2.4.2.4). Catalysed by thymidine phosphorylase: pdp.
- dTTP => dTMP. dTTP + H2O <=> dTMP + Diphosphate (R11323, EC 3.6.1.-). Catalysed by nucleoside triphosphate pyrophosphatase: maf (CCHOA_02335).
- UTP => UMP. UTP + H2O <=> UMP + Diphosphate (R00662, EC 3.6.1.-). Catalysed by nucleoside triphosphate pyrophosphatase: maf.
- CTP => CMP. CTP + H2O <=> CMP + Diphosphate (R00515, EC 3.6.1.-). Catalysed by nucleoside triphosphate pyrophosphatase: maf.
- 2'-Deoxy-5-hydroxymethylcytidine-5'-diphosphate => 2'-Deoxy-5-hydroxymethylcytidine-5'-triphosphate. 2'-Deoxy-5-hydroxymethylcytidine-5'-diphosphate + ATP <=> 2'-Deoxy-5-hydroxymethylcytidine-5'-triphosphate + ADP (R00139, EC 2.7.4.6). Catalysed by nucleoside-diphosphate kinase: ndk.
- Deoxycytidine => Deoxyuridine. Deoxycytidine + H2O <=> Deoxyuridine + Ammonia (R02485, EC 3.5.4.5). Catalysed by cytidine deaminase: cdd (CCHOA_01170).
- dCTP => dUTP. dCTP + H2O <=> dUTP + Ammonia (R02325, EC 3.5.4.13). Catalysed by dCTP deaminase: dcd (CCHOA_00945).
- Cytidine => Uridine. Cytidine + H2O <=> Uridine + Ammonia (R01878, EC 3.5.4.5). Catalysed by cytidine deaminase: cdd.

## Compounds on the reference map, across all species
UDP; DNA; RNA; CMP; CTP; L-Glutamine; UTP; Urea; beta-Alanine; UMP; Uracil; CDP; 5-Phospho-alpha-D-ribose 1-diphosphate; Carbamoyl phosphate; Thymine; Thymidine; 3-Oxopropanoate; dCMP; Orotate; Uridine; (S)-Dihydroorotate; dTDP; dTMP; dUMP; Cytosine; Malonate; 5,6-Dihydrouracil; N-Carbamoyl-L-aspartate; dCTP; dTTP; dUTP; Cytidine; Deoxyuridine; 2-Deoxy-D-ribose 1-phosphate; dCDP; Barbiturate; Deoxycytidine; 3',5'-Cyclic CMP; 3-Hydroxypropanoate; Orotidine 5'-phosphate; Pseudouridine 5'-phosphate; (R)-3-Amino-2-methylpropanoate; dUDP; 3'-UMP; Carbamate; Pseudouridine; Methylmalonate; 2',3'-Cyclic CMP; 2',3'-Cyclic UMP; 5-Methylcytosine; 3-Ureidopropionate; 5-Hydroxymethyldeoxycytidylate; 5-Methylbarbiturate; 3'-CMP; P1,P4-Bis(5'-uridyl) tetraphosphate; 2'-Deoxy-5-hydroxymethylcytidine-5'-diphosphate; 2'-Deoxy-5-hydroxymethylcytidine-5'-triphosphate; 3-Oxo-3-ureidopropanoate; (Z)-3-Ureidoacrylate peracid; (Z)-3-Peroxyaminoacrylate; Aminoacrylate; Ureidoacrylate; 3-Oxo-3-ureidoisobutyrate; (R)-5,6-Dihydrothymine; (R)-3-Ureidoisobutyrate; 3',5'-Cyclic UMP

Name of this pathway: Pyrimidine metabolism - Corynebacterium choanae
KEGG pathway ccho00240
Class: Metabolism > Nucleotide metabolism

## Modules complete in this genome
- Deoxyribonucleotide biosynthesis, ADP/GDP/CDP/UDP => dATP/dGTP/dCTP/dUTP (M00053)
- Pyrimidine deoxyribonucleotide biosynthesis, UDP => dTTP (M00938)

## Related pathways
- Pentose phosphate pathway; Arginine biosynthesis; Alanine, aspartate and glutamate metabolism; Valine, leucine and isoleucine degradation
